# Fatty acid degradation - Nocardia sputorum
KEGG pathway nspu00071
Organism: Nocardia sputorum (Prokaryotes > Bacteria > Actinomycetota > Nocardia)
The steps and any description are KEGG's general ones. This genome's genes are matched to them by orthology.
Class: Metabolism > Lipid metabolism

[beta-Oxidation (module M00087, complete in this genome)]
1. Palmitoyl-CoA => trans-Hexadec-2-enoyl-CoA. Palmitoyl-CoA + FAD <=> trans-Hexadec-2-enoyl-CoA + FADH2 (R01279, EC 1.3.3.6, 1.3.8.7, 1.3.8.8). Catalysed by acyl-CoA oxidase: IFM12276_37270; acyl-CoA dehydrogenase: IFM12276_01300, IFM12276_11490, acd_1 (IFM12276_16160), IFM12276_19890, acd_2 (IFM12276_25720), IFM12276_30720, acd_3 (IFM12276_36440), IFM12276_37070, IFM12276_50760, fadE13 (IFM12276_59680); long-chain-acyl-CoA dehydrogenase: IFM12276_12400, fadE20 (IFM12276_17310).
2. trans-Hexadec-2-enoyl-CoA <=> (S)-3-Hydroxyhexadecanoyl-CoA. (S)-3-Hydroxyhexadecanoyl-CoA <=> trans-Hexadec-2-enoyl-CoA + H2O (R04738, EC 4.2.1.17). Catalysed by enoyl-CoA hydratase: paaG_4 (IFM12276_13150), IFM12276_18220, paaG_5 (IFM12276_29650), echA14 (IFM12276_30740), IFM12276_52120; 3-hydroxyacyl-CoA dehydrogenase / enoyl-CoA hydratase / 3-hydroxybutyryl-CoA epimerase: IFM12276_66880.
3. (S)-3-Hydroxyhexadecanoyl-CoA <=> 3-Oxopalmitoyl-CoA. (S)-3-Hydroxyhexadecanoyl-CoA + NAD+ <=> 3-Oxopalmitoyl-CoA + NADH + H+ (R04737, EC 1.1.1.35). Catalysed by 3-hydroxyacyl-CoA dehydrogenase / enoyl-CoA hydratase / 3-hydroxybutyryl-CoA epimerase: IFM12276_66880.
4. 3-Oxopalmitoyl-CoA <=> Tetradecanoyl-CoA + Acetyl-CoA. Tetradecanoyl-CoA + Acetyl-CoA <=> CoA + 3-Oxopalmitoyl-CoA (R03991, EC 2.3.1.16). Catalysed by acetyl-CoA acyltransferase: IFM12276_01920, IFM12276_02100, IFM12276_09540, fadA (IFM12276_12440), IFM12276_53800, IFM12276_62120.
5. Tetradecanoyl-CoA => trans-Tetradec-2-enoyl-CoA. Tetradecanoyl-CoA + FAD <=> trans-Tetradec-2-enoyl-CoA + FADH2 (R03990, EC 1.3.3.6, 1.3.8.7, 1.3.8.8). Catalysed by acyl-CoA oxidase: IFM12276_37270; acyl-CoA dehydrogenase: IFM12276_01300, IFM12276_11490, acd_1, IFM12276_19890, acd_2, IFM12276_30720, acd_3, IFM12276_37070, IFM12276_50760, fadE13; long-chain-acyl-CoA dehydrogenase: IFM12276_12400, fadE20.
6. trans-Tetradec-2-enoyl-CoA <=> (S)-3-Hydroxytetradecanoyl-CoA. (S)-3-Hydroxytetradecanoyl-CoA <=> trans-Tetradec-2-enoyl-CoA + H2O (R04740, EC 4.2.1.17). Catalysed by enoyl-CoA hydratase: paaG_4, IFM12276_18220, paaG_5, echA14, IFM12276_52120; 3-hydroxyacyl-CoA dehydrogenase / enoyl-CoA hydratase / 3-hydroxybutyryl-CoA epimerase: IFM12276_66880.
7. (S)-3-Hydroxytetradecanoyl-CoA <=> 3-Oxotetradecanoyl-CoA. (S)-3-Hydroxytetradecanoyl-CoA + NAD+ <=> 3-Oxotetradecanoyl-CoA + NADH (R04739, EC 1.1.1.35). Catalysed by 3-hydroxyacyl-CoA dehydrogenase / enoyl-CoA hydratase / 3-hydroxybutyryl-CoA epimerase: IFM12276_66880.
8. 3-Oxotetradecanoyl-CoA <=> Lauroyl-CoA + Acetyl-CoA. Lauroyl-CoA + Acetyl-CoA <=> CoA + 3-Oxotetradecanoyl-CoA (R03858, EC 2.3.1.16). Catalysed by acetyl-CoA acyltransferase: IFM12276_01920, IFM12276_02100, IFM12276_09540, fadA, IFM12276_53800, IFM12276_62120.
9. Lauroyl-CoA => 2-trans-Dodecenoyl-CoA. Lauroyl-CoA + FAD <=> 2-trans-Dodecenoyl-CoA + FADH2 (R03857, EC 1.3.3.6, 1.3.8.7, 1.3.8.8). Catalysed by acyl-CoA oxidase: IFM12276_37270; acyl-CoA dehydrogenase: IFM12276_01300, IFM12276_11490, acd_1, IFM12276_19890, acd_2, IFM12276_30720, acd_3, IFM12276_37070, IFM12276_50760, fadE13; long-chain-acyl-CoA dehydrogenase: IFM12276_12400, fadE20.
10. 2-trans-Dodecenoyl-CoA <=> (S)-3-Hydroxydodecanoyl-CoA. (S)-3-Hydroxydodecanoyl-CoA <=> 2-trans-Dodecenoyl-CoA + H2O (R04170, EC 4.2.1.17). Catalysed by enoyl-CoA hydratase: paaG_4, IFM12276_18220, paaG_5, echA14, IFM12276_52120; 3-hydroxyacyl-CoA dehydrogenase / enoyl-CoA hydratase / 3-hydroxybutyryl-CoA epimerase: IFM12276_66880.
11. (S)-3-Hydroxydodecanoyl-CoA <=> 3-Oxododecanoyl-CoA. (S)-3-Hydroxydodecanoyl-CoA + NAD+ <=> 3-Oxododecanoyl-CoA + NADH + H+ (R04741, EC 1.1.1.35). Catalysed by 3-hydroxyacyl-CoA dehydrogenase / enoyl-CoA hydratase / 3-hydroxybutyryl-CoA epimerase: IFM12276_66880.
12. 3-Oxododecanoyl-CoA <=> Decanoyl-CoA + Acetyl-CoA. Decanoyl-CoA + Acetyl-CoA <=> CoA + 3-Oxododecanoyl-CoA (R04742, EC 2.3.1.16). Catalysed by acetyl-CoA acyltransferase: IFM12276_01920, IFM12276_02100, IFM12276_09540, fadA, IFM12276_53800, IFM12276_62120.
13. Decanoyl-CoA => trans-Dec-2-enoyl-CoA. Decanoyl-CoA + FAD <=> trans-Dec-2-enoyl-CoA + FADH2 (R04754, EC 1.3.3.6, 1.3.8.7, 1.3.8.8). Catalysed by acyl-CoA oxidase: IFM12276_37270; acyl-CoA dehydrogenase: IFM12276_01300, IFM12276_11490, acd_1, IFM12276_19890, acd_2, IFM12276_30720, acd_3, IFM12276_37070, IFM12276_50760, fadE13; long-chain-acyl-CoA dehydrogenase: IFM12276_12400, fadE20.
14. trans-Dec-2-enoyl-CoA <=> (S)-Hydroxydecanoyl-CoA. (S)-Hydroxydecanoyl-CoA <=> trans-Dec-2-enoyl-CoA + H2O (R04744, EC 4.2.1.17). Catalysed by enoyl-CoA hydratase: paaG_4, IFM12276_18220, paaG_5, echA14, IFM12276_52120; 3-hydroxyacyl-CoA dehydrogenase / enoyl-CoA hydratase / 3-hydroxybutyryl-CoA epimerase: IFM12276_66880.
15. (S)-Hydroxydecanoyl-CoA <=> 3-Oxodecanoyl-CoA. Reaction R04743. No gene is listed for this step.
16. 3-Oxodecanoyl-CoA <=> Octanoyl-CoA + Acetyl-CoA. Octanoyl-CoA + Acetyl-CoA <=> CoA + 3-Oxodecanoyl-CoA (R03778, EC 2.3.1.16). Catalysed by acetyl-CoA acyltransferase: IFM12276_01920, IFM12276_02100, IFM12276_09540, fadA, IFM12276_53800, IFM12276_62120.
17. Octanoyl-CoA => trans-Oct-2-enoyl-CoA. Octanoyl-CoA + FAD <=> trans-Oct-2-enoyl-CoA + FADH2 (R03777, EC 1.3.3.6, 1.3.8.7, 1.3.8.8). Catalysed by acyl-CoA oxidase: IFM12276_37270; acyl-CoA dehydrogenase: IFM12276_01300, IFM12276_11490, acd_1, IFM12276_19890, acd_2, IFM12276_30720, acd_3, IFM12276_37070, IFM12276_50760, fadE13; long-chain-acyl-CoA dehydrogenase: IFM12276_12400, fadE20.
18. trans-Oct-2-enoyl-CoA <=> (S)-3-Hydroxyoctanoyl-CoA. (S)-3-Hydroxyoctanoyl-CoA <=> trans-Oct-2-enoyl-CoA + H2O (R04746, EC 4.2.1.17). Catalysed by enoyl-CoA hydratase: paaG_4, IFM12276_18220, paaG_5, echA14, IFM12276_52120; 3-hydroxyacyl-CoA dehydrogenase / enoyl-CoA hydratase / 3-hydroxybutyryl-CoA epimerase: IFM12276_66880.
19. (S)-3-Hydroxyoctanoyl-CoA <=> 3-Oxooctanoyl-CoA. (S)-3-Hydroxyoctanoyl-CoA + NAD+ <=> 3-Oxooctanoyl-CoA + NADH + H+ (R04745, EC 1.1.1.35). Catalysed by 3-hydroxyacyl-CoA dehydrogenase / enoyl-CoA hydratase / 3-hydroxybutyryl-CoA epimerase: IFM12276_66880.
20. 3-Oxooctanoyl-CoA <=> Hexanoyl-CoA + Acetyl-CoA. Hexanoyl-CoA + Acetyl-CoA <=> CoA + 3-Oxooctanoyl-CoA (R04747, EC 2.3.1.16). Catalysed by acetyl-CoA acyltransferase: IFM12276_01920, IFM12276_02100, IFM12276_09540, fadA, IFM12276_53800, IFM12276_62120.
21. Hexanoyl-CoA => trans-Hex-2-enoyl-CoA. Hexanoyl-CoA + FAD <=> trans-Hex-2-enoyl-CoA + FADH2 (R04751, EC 1.3.3.6, 1.3.8.7, 1.3.8.8). Catalysed by acyl-CoA oxidase: IFM12276_37270; acyl-CoA dehydrogenase: IFM12276_01300, IFM12276_11490, acd_1, IFM12276_19890, acd_2, IFM12276_30720, acd_3, IFM12276_37070, IFM12276_50760, fadE13; long-chain-acyl-CoA dehydrogenase: IFM12276_12400, fadE20.
22. trans-Hex-2-enoyl-CoA <=> (S)-Hydroxyhexanoyl-CoA. (S)-Hydroxyhexanoyl-CoA <=> trans-Hex-2-enoyl-CoA + H2O (R04749, EC 4.2.1.17). Catalysed by enoyl-CoA hydratase: paaG_4, IFM12276_18220, paaG_5, echA14, IFM12276_52120; 3-hydroxyacyl-CoA dehydrogenase / enoyl-CoA hydratase / 3-hydroxybutyryl-CoA epimerase: IFM12276_66880.
23. (S)-Hydroxyhexanoyl-CoA <=> 3-Oxohexanoyl-CoA. (S)-Hydroxyhexanoyl-CoA + NAD+ <=> 3-Oxohexanoyl-CoA + NADH + H+ (R04748, EC 1.1.1.35). Catalysed by 3-hydroxyacyl-CoA dehydrogenase / enoyl-CoA hydratase / 3-hydroxybutyryl-CoA epimerase: IFM12276_66880.
24. 3-Oxohexanoyl-CoA <=> Butanoyl-CoA + Acetyl-CoA. Acetyl-CoA + Butanoyl-CoA <=> CoA + 3-Oxohexanoyl-CoA (R01177, EC 2.3.1.16, 2.3.1.9). Catalysed by acetyl-CoA C-acetyltransferase: ltp3 (IFM12276_02140), fadA3 (IFM12276_06790), atoB (IFM12276_34680), IFM12276_35710, IFM12276_51650, IFM12276_60950, fadA2 (IFM12276_61070), IFM12276_66870, IFM12276_01920, IFM12276_02100; acetyl-CoA acyltransferase: IFM12276_01920, IFM12276_02100, IFM12276_09540, fadA, IFM12276_53800, IFM12276_62120.
25. Butanoyl-CoA => Crotonoyl-CoA. Butanoyl-CoA + FAD <=> FADH2 + Crotonoyl-CoA (R01175, EC 1.3.3.6, 1.3.8.7). Catalysed by acyl-CoA oxidase: IFM12276_37270; acyl-CoA dehydrogenase: IFM12276_01300, IFM12276_11490, acd_1, IFM12276_19890, acd_2, IFM12276_30720, acd_3, IFM12276_37070, IFM12276_50760, fadE13.
26. Crotonoyl-CoA <=> (S)-3-Hydroxybutanoyl-CoA. (S)-3-Hydroxybutanoyl-CoA <=> Crotonoyl-CoA + H2O (R03026, EC 4.2.1.17). Catalysed by enoyl-CoA hydratase: paaG_4, IFM12276_18220, paaG_5, echA14, IFM12276_52120; 3-hydroxyacyl-CoA dehydrogenase / enoyl-CoA hydratase / 3-hydroxybutyryl-CoA epimerase: IFM12276_66880.
27. (S)-3-Hydroxybutanoyl-CoA <=> Acetoacetyl-CoA. (S)-3-Hydroxybutanoyl-CoA + NAD+ <=> Acetoacetyl-CoA + NADH + H+ (R01975, EC 1.1.1.35). Catalysed by 3-hydroxyacyl-CoA dehydrogenase / enoyl-CoA hydratase / 3-hydroxybutyryl-CoA epimerase: IFM12276_66880.
28. Acetoacetyl-CoA <=> Acetyl-CoA. 2 Acetyl-CoA <=> CoA + Acetoacetyl-CoA (R00238, EC 2.3.1.16, 2.3.1.9). Catalysed by acetyl-CoA C-acetyltransferase: ltp3, fadA3, atoB, IFM12276_35710, IFM12276_51650, IFM12276_60950, fadA2, IFM12276_66870, IFM12276_01920, IFM12276_02100; acetyl-CoA acyltransferase: IFM12276_01920, IFM12276_02100, IFM12276_09540, fadA, IFM12276_53800, IFM12276_62120.

[Further reactions]
Hexadecanoic acid <=> Palmitoyl-CoA. ATP + Hexadecanoic acid + CoA <=> AMP + Palmitoyl-CoA + Diphosphate (R01280, EC 6.2.1.3). Catalysed by long-chain-fatty-acid---CoA ligase: IFM12276_02180, IFM12276_08540.
(S)-3-Hydroxybutanoyl-CoA <=> (R)-3-Hydroxybutanoyl-CoA (R03276, EC 5.1.2.3). Catalysed by 3-hydroxyacyl-CoA dehydrogenase / enoyl-CoA hydratase / 3-hydroxybutyryl-CoA epimerase: IFM12276_66880.
Glutaryl-CoA => Crotonoyl-CoA. Glutaryl-CoA + FAD <=> FADH2 + Crotonoyl-CoA + CO2 (R02487, EC 1.3.8.6). Catalysed by glutaryl-CoA dehydrogenase: IFM12276_06850.
Primary alcohol <=> Aldehyde. Primary alcohol + NAD+ <=> Aldehyde + NADH + H+ (R00623, EC 1.1.1.1). Catalysed by S-(hydroxymethyl)glutathione dehydrogenase / alcohol dehydrogenase: IFM12276_46460; alcohol dehydrogenase, propanol-preferring: IFM12276_11230, adh (IFM12276_37370).
Aldehyde <=> Fatty acid. Aldehyde + NAD+ + H2O <=> Fatty acid + NADH + H+ (R00631, EC 1.2.1.3). Catalysed by aldehyde dehydrogenase (NAD+): IFM12276_35540, IFM12276_61290.
Fatty acid => omega-Hydroxy fatty acid. Fatty acid + Oxygen + 2 Reduced rubredoxin + 2 H+ <=> omega-Hydroxy fatty acid + 2 Oxidized rubredoxin + H2O (R01347, EC 1.14.15.3). Catalysed by alkane 1-monooxygenase: IFM12276_09380, IFM12276_09420, IFM12276_39780.
Oxidized rubredoxin => Reduced rubredoxin. 2 Reduced rubredoxin + NAD+ + H+ <=> 2 Oxidized rubredoxin + NADH (R02000, EC 1.18.1.3). Catalysed by 3-phenylpropionate/trans-cinnamate dioxygenase ferredoxin reductase component: IFM12276_30680, IFM12276_49560.
Reduced rubredoxin + Alkane => Primary alcohol + Oxidized rubredoxin. Alkane + 2 Reduced rubredoxin + Oxygen + 2 H+ <=> 2 Oxidized rubredoxin + Primary alcohol + H2O (R02281, EC 1.14.15.3). Catalysed by alkane 1-monooxygenase: IFM12276_09380, IFM12276_09420, IFM12276_39780.

[Modules complete in this genome]
beta-Oxidation, acyl-CoA synthesis (M00086)
beta-Oxidation (M00087)
